AGORA2 Prevotella conceptionensis 9403948: Lipopolysaccharide biosynthesis
Organism: Prevotella conceptionensis 9403948
30 reactions and 12 genes.
Reactions are grouped by the subsystem they have in other AGORA2 strains.

reaction | equation | compartment | EC | gene rule | PMID
KDOPSr: 3-deoxy-D-manno-octulosonic-acid 8-phosphate synthease, reversible | D-Arabinose 5-phosphate + H2O + Phosphoenolpyruvate <-> 3-Deoxy-D-manno-octulosonate 8-phosphate + phosphate | cytoplasm | 2.5.1.55 | g.25401.CDS.2313 | -
KDOPP: 3-deoxy-manno-octulosonate-8-phosphatase | H2O + 3-Deoxy-D-manno-octulosonate 8-phosphate -> 3-Deoxy-D-manno-2-octulosonate + phosphate | cytoplasm | 3.1.3.45 | g.25401.CDS.1206 | -
KDOCT2: 3-deoxy-manno-octulosonate cytidylyltransferase | CTP + 3-Deoxy-D-manno-2-octulosonate -> CMP-3-deoxy-D-manno-octulosonate + Diphosphate | cytoplasm | 2.7.7.38 | g.25401.CDS.1477 or g.25401.CDS.2707 | -
CDOSKT: 3-deoxy-D-manno-octulosonic acid transferase | CMP-3-deoxy-D-manno-octulosonate + KDO-lipid IV(A) <-> CMP + H+ + KDO(2)-lipid IV(A) | cytoplasm | 2.4.99.13 | g.25401.CDS.3170 | -
EDTXS1: Endotoxin Synthesis (lauroyl transferase) | Dodecanoyl-ACP (n-C12:0ACP) + KDO(2)-lipid IV(A) -> acyl carrier protein + KDO(2)-lipid IV(A) with laurate | cytoplasm | 2.3.1.- | g.25401.CDS.2262 | -
EDTXS2: Endotoxin Synthesis (myristoyl transferase) | KDO(2)-lipid IV(A) with laurate + Myristoyl-ACP (n-C14:0ACP) -> acyl carrier protein + KDO(2)-lipid (A) | cytoplasm | 2.3.1.- | - | -
HEPT1: heptosyltransferase I (LPS core synthesis) | ADP-L-glycero-D-manno-heptose + KDO(2)-lipid (A) -> ADP + H+ + heptosyl-kdo2-lipidA | cytoplasm | 2.4.1.- | - | -
HEPT2: heptosyltransferase II (LPS core synthesis) | ADP-L-glycero-D-manno-heptose + heptosyl-kdo2-lipidA -> ADP + H+ + heptosyl-heptosyl-kdo2-lipidA | cytoplasm | 2.4.1.- | - | -
HEPK1: LPS heptose kinase I (LPS core synthesis) | ATP + heptosyl-heptosyl-kdo2-lipidA -> ADP + H+ + phospho-heptosyl-heptosyl-kdo2-lipidA | cytoplasm | 2.7.1.166 | - | -
HEPT3: heptosyltransferase III (LPS core synthesis) | ADP-L-glycero-D-manno-heptose + phospho-heptosyl-heptosyl-kdo2-lipidA -> ADP + H+ + heptosyl-phospho-heptosyl-heptosyl-kdo2-lipidA | cytoplasm | 2.4.1.- | - | -
HEPK2: LPS heptose kinase II (LPS core synthesis) | ATP + heptosyl-phospho-heptosyl-heptosyl-kdo2-lipidA -> ADP + H+ + phospho-heptosyl-phospho-heptosyl-heptosyl-kdo2-lipidA | cytoplasm | 2.7.1.167 | - | -
MOAT3C: 3-deoxy-D-manno-octulosonic acid transferase III (LPS core biosynthesis) | CMP-3-deoxy-D-manno-octulosonate + phospho-heptosyl-phospho-heptosyl-heptosyl-kdo2-lipidA -> CMP + H+ + kdo-phospho-heptosyl-phospho-heptosyl-heptosyl-kdo2-lipidA | cytoplasm | 2.4.99.12 | - | -
RHAT1: rhamnosyltransferase I (LPS core biosynthesis) | dTDP-L-rhamnose + kdo-phospho-heptosyl-phospho-heptosyl-heptosyl-kdo2-lipidA -> dTDP + H+ + inner core oligosaccharide lipid A (E coli) | cytoplasm | 2.4.1.- | - | -
GLCTR1: glucosyltransferase I (LPS core synthesis) | inner core oligosaccharide lipid A (E coli) + UDPglucose -> glucosyl-inner core oligosaccharide lipid A + H+ + UDP | cytoplasm | 2.4.1.- | - | -
GALT1: galactosyltransferase I (LPS core synthesis) | glucosyl-inner core oligosaccharide lipid A + UDPglucose -> galactosyl-glucosyl-inner core oligosaccharide lipid A + H+ + UDP | cytoplasm | 2.4.1.- | - | -
GLCTR2: glucosyltransferase II (LPS core synthesis) | galactosyl-glucosyl-inner core oligosaccharide lipid A + UDPglucose -> glucosyl-galactosyl-glucosyl-inner core oligosaccharide lipid A + H+ + UDP | cytoplasm | 2.4.1.- | - | -
GLCTR3: glucosyltransferase III (LPS core synthesis) | glucosyl-galactosyl-glucosyl-inner core oligosaccharide lipid A + UDPglucose -> glucosyl-glucosyl-galactosyl-glucosyl-inner core oligosaccharide lipid A + H+ + UDP | cytoplasm | 2.4.1.- | - | -
HEPT4: heptosyltransferase IV (LPS core synthesis) | ADP-L-glycero-D-manno-heptose + glucosyl-glucosyl-galactosyl-glucosyl-inner core oligosaccharide lipid A -> ADP + core oligosaccharide lipid A + H+ | cytoplasm | 2.4.1.56 | - | -
MOAT: 3-deoxy-D-manno-octulosonic acid transferase | CMP-3-deoxy-D-manno-octulosonate + 2,3,23-Tetrakis(beta-hydroxymyristoyl)-D-glucosaminyl-1,6-beta-D-glucosamine 1,4-bisphosphate -> CMP + H+ + KDO-lipid IV(A) | cytoplasm | 2.4.99.12 | g.25401.CDS.3170 | -
S7PIr: sedoheptulose 7-phosphate isomerase (reversible) | Sedoheptulose 7-phosphate <-> D-Glycero-D-manno-heptose 7-phosphate | cytoplasm | 5.3.1.- | - | -
GMHEPK: D-glycero-D-manno-heptose 7-phosphate kinase | ATP + D-Glycero-D-manno-heptose 7-phosphate -> ADP + D-Glycero-D-manno-heptose 1,7-bisphosphate + H+ | cytoplasm | 2.7.1.167, 2.7.7.70 | - | -
GMHEPPA: D-glycero-D-manno-heptose 1,7-bisphosphate phosphatase | D-Glycero-D-manno-heptose 1,7-bisphosphate + H2O -> D-Glycero-D-manno-heptose 1-phosphate + phosphate | cytoplasm | 3.1.3.82, 3.1.3.83 | - | -
GMHEPAT: D-glycero-D-manno-hepose 1-phosphate adenyltransferase | ATP + D-Glycero-D-manno-heptose 1-phosphate + H+ -> ADP-D-glycero-D-manno-heptose + Diphosphate | cytoplasm | 2.7.1.167, 2.7.7.70 | - | -
AGMHE: ADP-D-glycero-D-manno-heptose epimerase | ADP-D-glycero-D-manno-heptose -> ADP-L-glycero-D-manno-heptose | cytoplasm | 5.1.3.20 | - | -
TDPDRRr: dTDP-4-dehydrorhamnose reductase, reversible | dTDP-4-dehydro-6-deoxy-L-mannose(2-) + H+ + NADPH <-> dTDP-L-rhamnose + NADP+ | cytoplasm | 1.1.1.133 | g.25401.CDS.2268 or g.25401.CDS.2268 | -
UHGADA: UDP-3-O-acetylglucosamine deacetylase | H2O + UDP-3-O-(3-hydroxytetradecanoyl)-N-acetylglucosamine -> Acetate + UDP-3-O-(3-hydroxytetradecanoyl)-D-glucosamine | cytoplasm | 3.5.1.108 | - | -
U23GAAT: UDP-3-O-(3-hydroxymyristoyl)glucosamine acyltransferase | (R)-3-Hydroxytetradecanoyl-[acyl-carrier protein] + UDP-3-O-(3-hydroxytetradecanoyl)-D-glucosamine -> acyl carrier protein + H+ + UDP-2,3-bis(3-hydroxytetradecanoyl)glucosamine | cytoplasm | 2.3.1.191 | g.25401.CDS.2179 or g.25401.CDS.2438 | -
LPADSS: Lipid A disaccaride synthase | 2,3-Bis(3-hydroxytetradecanoyl)-beta-D-glucosaminyl 1-phosphate + UDP-2,3-bis(3-hydroxytetradecanoyl)glucosamine -> H+ + Lipid A Disaccharide + UDP | cytoplasm | 2.4.1.182 | g.25401.CDS.3121 | -
TDSK: Tetraacyldisaccharide 4kinase | ATP + Lipid A Disaccharide -> ADP + H+ + 2,3,23-Tetrakis(beta-hydroxymyristoyl)-D-glucosaminyl-1,6-beta-D-glucosamine 1,4-bisphosphate | cytoplasm | 2.7.1.130 | g.25401.CDS.2868 | -
USHD: UDP-sugar hydrolase | H2O + UDP-2,3-bis(3-hydroxytetradecanoyl)glucosamine -> 2 H+ + 2,3-Bis(3-hydroxytetradecanoyl)-beta-D-glucosaminyl 1-phosphate + UMP | cytoplasm | 3.6.1.45 | g.25401.CDS.1226 | -